A KEGG organism pathway
Organism: Sporomusa acidovorans (Prokaryotes > Bacteria > other Bacillota > Sporomusa)
Derived from the reference map by orthology, which does not show that the pathway is active here.
Only part of this genome's gene assignments is listed here.

## Reactions
  2-Deoxy-5-keto-D-gluconic acid => 2-Deoxy-5-keto-D-gluconic acid 6-phosphate. 2-Deoxy-5-keto-D-gluconic acid + ATP <=> 2-Deoxy-5-keto-D-gluconic acid 6-phosphate + ADP (R05661, EC 2.7.1.92). Catalysed by 5-dehydro-2-deoxygluconokinase: iolC (SPACI_048710).
  3-Oxopropanoate => Acetyl-CoA. 3-Oxopropanoate + CoA + NAD+ <=> Acetyl-CoA + CO2 + NADH + H+ (R00705, EC 1.2.1.18, 1.2.1.27). Catalysed by malonate-semialdehyde dehydrogenase (acetylating) / methylmalonate-semialdehyde dehydrogenase: iolA (SPACI_048410).
  3-Oxopropanoate => Acetyl-CoA. 3-Oxopropanoate + CoA + NADP+ <=> Acetyl-CoA + CO2 + NADPH + H+ (R00706, EC 1.2.1.18). Catalysed by malonate-semialdehyde dehydrogenase (acetylating) / methylmalonate-semialdehyde dehydrogenase: iolA.
  Glycerone phosphate => D-Glyceraldehyde 3-phosphate. D-Glyceraldehyde 3-phosphate <=> Glycerone phosphate (R01015, EC 5.3.1.1). Catalysed by triosephosphate isomerase (TIM): tpiA (SPACI_041050).
  5-Dehydro-L-gluconate <=> D-Tagaturonate (R11772, EC 5.1.-.-). Catalysed by 5-keto-L-gluconate epimerase: iolO_1 (SPACI_022270), iolO_2 (SPACI_022390).

Name of this pathway: Inositol phosphate metabolism - Sporomusa acidovorans
KEGG pathway sacv00562
Class: Metabolism > Carbohydrate metabolism
